Pathway: Polyketide sugar unit biosynthesis - Formosa sp. Hel1_33_131
KEGG pathway for00523
Organism: Formosa sp. Hel1_33_131 (Prokaryotes > Bacteria > Bacteroidota > Formosa)
The steps and any description are KEGG's general ones. This genome's genes are matched to them by orthology.
Class: Metabolism > Metabolism of terpenoids and polyketides

## dTDP-L-Rha biosynthesis, Glc-1P => dTDP-L-Rha (module M00793, complete in this genome)
(1) D-Glucose 1-phosphate => dTDP-glucose. dTTP + D-Glucose 1-phosphate <=> Diphosphate + dTDP-glucose (R02328, EC 2.7.7.24). Catalysed by glucose-1-phosphate thymidylyltransferase: FORMB_06560.
(2) dTDP-glucose => dTDP-4-oxo-6-deoxy-D-glucose. dTDP-glucose <=> dTDP-4-oxo-6-deoxy-D-glucose + H2O (R06513, EC 4.2.1.46). Catalysed by dTDP-glucose 4,6-dehydratase: FORMB_06570, FORMB_13030.
(3) dTDP-4-oxo-6-deoxy-D-glucose <=> dTDP-4-dehydro-beta-L-rhamnose (R06514, EC 5.1.3.13). Catalysed by dTDP-4-dehydrorhamnose 3,5-epimerase: FORMB_12830.
(4) dTDP-4-dehydro-beta-L-rhamnose => dTDP-L-rhamnose. dTDP-L-rhamnose + NADP+ <=> dTDP-4-dehydro-beta-L-rhamnose + NADPH + H+ (R02777, EC 1.1.1.133). Catalysed by dTDP-4-dehydrorhamnose reductase: FORMB_12840.

## Modules complete in this genome
- dTDP-L-Rha biosynthesis, Glc-1P => dTDP-L-Rha (M00793)
